1-deoxy-D-xylulose 5-phosphate biosynthesis in Colwellia psychrerythraea

Class: Metabolic intermediate biosynthesis. Proteins placed by automatic annotation (unreviewed entries).

Sub-pathway: 1-deoxy-D-xylulose 5-phosphate from D-glyceraldehyde 3-phosphate and pyruvate
Step 1 of 1: 1-deoxy-D-xylulose-5-phosphate synthase (EC 2.2.1.7). Genes: dxs (ND2E_0554, A0A099KAT7)
  D-glyceraldehyde 3-phosphate + pyruvate + H(+) = 1-deoxy-D-xylulose 5-phosphate + CO2 [RHEA:12605]
